# Caprolactam degradation - Streptomyces ambofaciens
KEGG pathway samb00930
Organism: Streptomyces ambofaciens (Prokaryotes > Bacteria > Actinomycetota > Streptomyces)
The steps and any description are KEGG's general ones. This genome's genes are matched to them by orthology.
Class: Metabolism > Xenobiotics biodegradation and metabolism

## Reactions
epsilon-Caprolactone => 6-Hydroxyhexanoic acid. epsilon-Caprolactone + H2O <=> 6-Hydroxyhexanoic acid (R03751, EC 3.1.1.17). Catalysed by gluconolactonase: SAM23877_7015.
Adipate semialdehyde => Adipate. Adipate semialdehyde + NADP+ + H2O <=> Adipate + NADPH + H+ (R05099, EC 1.2.1.4). Catalysed by NADP-dependent aldehyde dehydrogenase: aldH (SAM23877_1946).
5-Carboxy-2-pentenoyl-CoA => (3S)-3-Hydroxyadipyl-CoA. 5-Carboxy-2-pentenoyl-CoA + H2O <=> (3S)-3-Hydroxyadipyl-CoA (R06942, EC 4.2.1.17). Catalysed by enoyl-CoA hydratase: echA (SAM23877_5198); 3-hydroxyacyl-CoA dehydrogenase / enoyl-CoA hydratase / 3-hydroxybutyryl-CoA epimerase: SAM23877_6384.
(3S)-3-Hydroxyadipyl-CoA => 3-Oxoadipyl-CoA. (3S)-3-Hydroxyadipyl-CoA + NAD+ <=> 3-Oxoadipyl-CoA + NADH + H+ (R06941, EC 1.1.1.35). Catalysed by 3-hydroxyacyl-CoA dehydrogenase / enoyl-CoA hydratase / 3-hydroxybutyryl-CoA epimerase: SAM23877_6384.
